A KEGG organism pathway
Organism: Gibbsiella quercinecans (Prokaryotes > Bacteria > Enterobacteria > Gibbsiella)
Projected from a reference pathway through KEGG orthologs, so not all of it need apply to this organism.

## Reaction sequence 1
(1) Choline => Betaine aldehyde. Choline + Acceptor <=> Betaine aldehyde + Reduced acceptor (R01025, EC 1.1.99.1). Catalysed by choline dehydrogenase: AWC35_04565.
(2) Betaine aldehyde => Betaine. Betaine aldehyde + NAD+ + H2O <=> Betaine + NADH + 2 H+ (R02565, EC 1.2.1.8). Catalysed by betaine-aldehyde dehydrogenase: AWC35_03335, AWC35_04570, AWC35_19060. Alternatively: Betaine aldehyde + NADP+ + H2O <=> Betaine + NADPH + 2 H+ (R02566, EC 1.2.1.8). Catalysed by betaine-aldehyde dehydrogenase: AWC35_03335, AWC35_04570, AWC35_19060.

## Reaction sequence 2 (genes listed for only part of it)
(1) Tetrahydrofolate <=> 5,10-Methylenetetrahydrofolate. 5,10-Methylenetetrahydrofolate + Glycine + H2O <=> Tetrahydrofolate + L-Serine (R00945, EC 2.1.2.1). Catalysed by glycine hydroxymethyltransferase: glyA (AWC35_03385), AWC35_17580.
(2) 5,10-Methylenetetrahydrofolate <=> 5,10-Methenyltetrahydrofolate. 5,10-Methylenetetrahydrofolate + NADP+ <=> 5,10-Methenyltetrahydrofolate + NADPH (R01220, EC 1.5.1.5). Catalysed by methylenetetrahydrofolate dehydrogenase (NADP+) / methenyltetrahydrofolate cyclohydrolase: AWC35_06055.
(3) 5,10-Methenyltetrahydrofolate <=> 10-Formyltetrahydrofolate. 5,10-Methenyltetrahydrofolate + H2O <=> 10-Formyltetrahydrofolate + H+ (R01655, EC 3.5.4.9). Catalysed by methylenetetrahydrofolate dehydrogenase (NADP+) / methenyltetrahydrofolate cyclohydrolase: AWC35_06055.
(4) 10-Formyltetrahydrofolate <=> Tetrahydrofolate. Reaction R00943. No gene is listed for this step.

## Reaction sequence 3 (genes listed for only part of it)
(1) L-Methionine => S-Adenosyl-L-methionine. Orthophosphate + Diphosphate + S-Adenosyl-L-methionine <=> ATP + L-Methionine + H2O (R00177, EC 2.5.1.6). Catalysed by S-adenosylmethionine synthetase: AWC35_16080, AWC35_20680.
(2) S-Adenosyl-L-methionine => S-Adenosyl-L-homocysteine. Reaction R04858. No gene is listed for this step.
(3) S-Adenosyl-L-homocysteine => L-Homocysteine. S-Adenosyl-L-homocysteine + H2O <=> Adenosine + L-Homocysteine (R00192, EC 3.13.2.1). Catalysed by adenosylhomocysteinase: AWC35_05005.
(4) L-Serine + L-Homocysteine => L-Cystathionine. Reaction R01290. No gene is listed for this step.

## Further reactions
  5-Methyltetrahydrofolate <=> Tetrahydrofolate. 5-Methyltetrahydrofolate + L-Homocysteine <=> Tetrahydrofolate + L-Methionine (R00946, EC 2.1.1.13). Catalysed by 5-methyltetrahydrofolate--homocysteine methyltransferase: metH (AWC35_13440).
  Tetrahydrofolate <=> 5,10-Methylenetetrahydrofolate. [Protein]-S8-aminomethyldihydrolipoyllysine + Tetrahydrofolate <=> Dihydrolipoylprotein + 5,10-Methylenetetrahydrofolate + Ammonia (R04125, EC 2.1.2.10). Catalysed by glycine cleavage system T protein (aminomethyltransferase): gcvT (AWC35_16205).
  5,10-Methylenetetrahydrofolate <=> Dihydrofolate. dUMP + 5,10-Methylenetetrahydrofolate <=> Dihydrofolate + dTMP (R02101, EC 2.1.1.45). Catalysed by thymidylate synthase: AWC35_16595.
  Dihydrofolate <=> Tetrahydrofolate. Tetrahydrofolate + NAD+ <=> Dihydrofolate + NADH + H+ (R00936, EC 1.5.1.3). Catalysed by dihydrofolate reductase: folA (AWC35_08725); dihydromonapterin reductase / dihydrofolate reductase: AWC35_24120.
  Dihydrofolate <=> Tetrahydrofolate. Tetrahydrofolate + NADP+ <=> Dihydrofolate + NADPH + H+ (R00939, EC 1.5.1.3). Catalysed by dihydrofolate reductase: folA; dihydromonapterin reductase / dihydrofolate reductase: AWC35_24120.
  5,10-Methylenetetrahydrofolate => 5-Methyltetrahydrofolate. 5-Methyltetrahydrofolate + NAD+ <=> 5,10-Methylenetetrahydrofolate + NADH + H+ (R07168, EC 1.5.1.54). Catalysed by methylenetetrahydrofolate reductase (NADH): metF (AWC35_12195).
  5,10-Methenyltetrahydrofolate => Folinic acid. Folinic acid <=> 5,10-Methenyltetrahydrofolate + H2O (R02300, EC 2.1.2.10). Catalysed by glycine cleavage system T protein (aminomethyltransferase): gcvT.
  Folinic acid => 5,10-Methenyltetrahydrofolate. ATP + Folinic acid + H+ <=> ADP + Orthophosphate + 5,10-Methenyltetrahydrofolate (R02301, EC 6.3.3.2). Catalysed by 5-formyltetrahydrofolate cyclo-ligase: AWC35_16170.
  5,10-Methenyltetrahydrofolate => Tetrahydrofolate. 5'-Phosphoribosylglycinamide + 5,10-Methenyltetrahydrofolate + H2O <=> 5'-Phosphoribosyl-N-formylglycinamide + Tetrahydrofolate (R04326, EC 2.1.2.2). Catalysed by phosphoribosylglycinamide formyltransferase 1: purN (AWC35_18460).
  10-Formyltetrahydrofolate => Tetrahydrofolate. 10-Formyltetrahydrofolate + H2O <=> Formate + Tetrahydrofolate (R00944, EC 3.5.1.10). Catalysed by formyltetrahydrofolate deformylase: AWC35_00070.
  10-Formyltetrahydrofolate <=> Tetrahydrofolate. 10-Formyltetrahydrofolate + 5'-Phosphoribosylglycinamide <=> Tetrahydrofolate + 5'-Phosphoribosyl-N-formylglycinamide (R04325, EC 2.1.2.2). Catalysed by phosphoribosylglycinamide formyltransferase 1: purN.
  10-Formyltetrahydrofolate <=> Tetrahydrofolate. 10-Formyltetrahydrofolate + 1-(5'-Phosphoribosyl)-5-amino-4-imidazolecarboxamide <=> Tetrahydrofolate + 1-(5'-Phosphoribosyl)-5-formamido-4-imidazolecarboxamide (R04560, EC 2.1.2.3). Catalysed by phosphoribosylaminoimidazolecarboxamide formyltransferase / IMP cyclohydrolase: purH (AWC35_10005).
  L-Homocysteine => L-Methionine. S-Methyl-L-methionine + L-Homocysteine <=> 2 L-Methionine (R11063, EC 2.1.1.10). Catalysed by homocysteine S-methyltransferase: AWC35_18725.
  Folate => Tetrahydrofolate. Tetrahydrofolate + 2 NAD+ <=> Folate + 2 NADH + 2 H+ (R00937, EC 1.5.1.3). Catalysed by dihydrofolate reductase: folA.
  Folate => Tetrahydrofolate. Tetrahydrofolate + 2 NADP+ <=> Folate + 2 NADPH + 2 H+ (R00940, EC 1.5.1.3). Catalysed by dihydrofolate reductase: folA.
  Folate <=> Dihydrofolate. Dihydrofolate + NAD+ <=> Folate + NADH + H+ (R02235, EC 1.5.1.3). Catalysed by dihydrofolate reductase: folA.
  Folate <=> Dihydrofolate. Dihydrofolate + NADP+ <=> Folate + NADPH + H+ (R02236, EC 1.5.1.3). Catalysed by dihydrofolate reductase: folA.

## Other genes on the map
  AWC35_16215: glycine dehydrogenase (aminomethyl-transferring) [K00281; EC 1.4.4.2]
  AWC35_15870: dihydrolipoamide dehydrogenase [K00382; EC 1.8.1.4]
  AWC35_19085: dihydrolipoamide dehydrogenase [K00382; EC 1.8.1.4]
  AWC35_16210: glycine cleavage system protein H [K02437]

Name of this pathway: One carbon pool by folate - Gibbsiella quercinecans
KEGG pathway gqu00670
Class: Metabolism > Metabolism of cofactors and vitamins

## Modules complete in this genome
  Tetrahydrofolate biosynthesis, GTP => THF (M00126)
  Betaine biosynthesis, choline => betaine (M00555)
  Glycine cleavage system (M00621)
